# Sulfur relay system - Yersinia entomophaga
KEGG pathway yeg04122
Organism: Yersinia entomophaga (Prokaryotes > Bacteria > Enterobacteria > Yersinia)
The steps and any description are KEGG's general ones. This genome's genes are matched to them by orthology.
Class: Genetic Information Processing > Folding, sorting and degradation

Ubiquitin and ubiquitin-like proteins (Ubls) are signalling messengers that control many cellular functions, such as cell proliferation, apoptosis, and DNA repair. It is suggested that Ub-protein modification evolved from prokaryotic sulfurtransfer systems. Molybdenum cofactor (Moco) and thiamin are sulfur-containing cofactors whose biosynthesis includes a key sulfur transfer step that uses unique sulfur carrier proteins, MoaD and ThiS. Ubiquitin, MoaD, and ThiS are all structurally related proteins whose C-termini are activated through adenylation by homologous E1-like enzymes. s2T biosynthesis may share similar chemistry with Moco and thiamin synthesis. In Saccharomyces cerevisiae, Urm1 and Uba4 function as part of a ubl protein conjugation system, though they have sequence homology to bacterial sulfur-transfer enzymes and the ability to function in sulfur transfer.

Interactions and regulation (reference wiring, genes placed by orthology)
- Key: -> activation, -| inhibition, => induced expression, =| repressed expression, --- binding, -+- dissociation, ..> indirect effect, -/- lost interaction, ... state change.
- PL78_15450 [iscS] -> sseA
- PL78_15450 [iscS] -> PL78_07300 [tusA]
- PL78_07300 [tusA] -> PL78_11380 [tusD]
- PL78_11380 [tusD] -> PL78_11375 [tusC]; PL78_02905 [tusE]
- PL78_02905 [tusE] -> mnmA (binding/association)
- moaD --- PL78_02060 [moeB]
- moaD -> PL78_01750 [MOCS2B]
- PL78_15450 [iscS] -> PL78_02060 [moeB]
- PL78_11370 [tusB] -> PL78_11375 [tusC]
- PL78_15450 [iscS] -> PL78_00350 [thiI]
- PL78_00350 [thiI] --- PL78_06850 [thiF]
- PL78_06855 [thiS] -> PL78_06850 [thiF]

Genes
- PL78_15450: cysteine desulfurase [K04487; EC 2.8.1.7]
- sseA (PL78_01860): 3-mercaptopyruvate sulfurtransferase [K01011; EC 2.8.1.1, 2.8.1.2]
- PL78_07300: sulfur transfer protein SirA [K04085; EC 2.8.1.-]
- PL78_11370: sulfur relay protein TusB [K07237]
- PL78_11375: protein TusC [K07236]
- PL78_11380: sulfur transfer complex subunit TusD [K07235; EC 2.8.1.-]
- PL78_02905: sulfur transfer protein TusE [K11179; EC 2.8.1.-]
- mnmA (PL78_03275): tRNA 2-thiouridylase [K00566; EC 2.8.1.13]
- PL78_01750: hypothetical protein [K03635; EC 2.8.1.12]
- moaA (PL78_01735): molybdenum cofactor biosynthesis protein A [K03639; EC 4.1.99.22]
- moaD (PL78_01745): molybdopterin synthase small subunit [K03636]
- PL78_02060: molybdopterin-synthase adenylyltransferase [K21029; EC 2.7.7.80]
- moaC (PL78_01740): molybdenum cofactor biosynthesis protein MoaC [K03637; EC 4.6.1.17]
- mogA (PL78_13700): molybdenum cofactor biosynthesis protein MogA [K03831; EC 2.7.7.75]
- PL78_00350: tRNA s(4)U8 sulfurtransferase [K03151; EC 2.8.1.4]
- PL78_06855: thiamine biosynthesis protein ThiS [K03154]
- PL78_06850: molybdopterin-synthase adenylyltransferase [K03148; EC 2.7.7.73]
